Organism: Phaeocystidibacter luteus. Proteins placed by automatic annotation (unreviewed entries).

Member: dTDP-4-dehydrorhamnose 3,5-epimerase (EC 5.1.3.13). Genes: rfbC (F8C67_00835, A0A6N6RK98)
  dTDP-4-dehydro-6-deoxy-alpha-D-glucose = dTDP-4-dehydro-beta-L-rhamnose [RHEA:16969]
Member: dTDP-4-dehydrorhamnose reductase (EC 1.1.1.133). Genes: F8C67_00840 (A0A6N6RLB6)
  dTDP-beta-L-rhamnose + NADP(+) = dTDP-4-dehydro-beta-L-rhamnose + NADPH + H(+) [RHEA:21796]

Pathway: dTDP-L-rhamnose biosynthesis (carbohydrate biosynthesis) in Phaeocystidibacter luteus.
